Carnitine biosynthesis in Byssothecium circinans

Class: Amine and polyamine biosynthesis. Proteins placed by automatic annotation (unreviewed entries).

Member: trimethyllysine dioxygenase (EC 1.14.11.8). Genes: CC80DRAFT_545275 (A0A6A5U4S4)
  N(6),N(6),N(6)-trimethyl-L-lysine + 2-oxoglutarate + O2 = (3S)-3-hydroxy-N(6),N(6),N(6)-trimethyl-L-lysine + succinate + CO2 [RHEA:14181]
